Lipoate biosynthesis in Dokdonella koreensis DS-123

Genome GCF_001632775.1 (Gammaproteobacteria); 2 of 3 orthologous groups present.

- LipA, Lipoate synthase (COG0320; EC 2.8.1.8): I596_RS14365 (WP_067649367.1, 326 aa)
- LipB, Lipoate-protein ligase B (COG0321; EC 2.3.1.181): I596_RS14370 (WP_067649370.1, 231 aa)
Not found in this genome: LplA (COG0095)
